One subsystem of Aeromonas_bestiarum_S9_bc9_testmultiplegenomes (TheMEMOLab/SalmonMicrobialGenomeAtlas_SMGA), a genome-scale metabolic model of Aeromonas bestiarum: 8 reactions and 9 genes.

1. (S)-3-Hydroxybutanoyl-coa[c] 3-epimerase
   (S)-3-hydroxybutanoyl-CoA(4-) <=> (R)-3-hydroxybutanoyl-CoA(4-)  (cytosol)
   Genes: Aeromonas_bestiarum_S9_bc9__testmultiplegenomes.RAST.CDS.1465 or Aeromonas_bestiarum_S9_bc9__testmultiplegenomes.RAST.CDS.3736

2. acetolactate decarboxylase, EC 4.1.1.5
   (S)-2-Acetolactate + H+ => (R)-Acetoin + CO2  (cytosol)
   Genes: Aeromonas_bestiarum_S9_bc9__testmultiplegenomes.RAST.CDS.2501

3. (R)-3-Hydroxybutanoate:NAD+ oxidoreductase, EC 1.1.1.30
   (R)-3-hydroxybutyrate + NAD+ <=> Acetoacetate + H+ + NADH  (cytosol)
   Genes: Aeromonas_bestiarum_S9_bc9__testmultiplegenomes.RAST.CDS.1722

4. glutaryl-CoA dehydrogenase
   FAD + glutaryl-CoA(5-) + H+ => crotonoyl-CoA(4-) + CO2 + FADH2  (cytosol)
   Genes: Aeromonas_bestiarum_S9_bc9__testmultiplegenomes.RAST.CDS.2244

5. acyl-CoA dehydrogenase (butanoyl-CoA), EC 1.3.1.44, 1.3.1.9, 1.3.99.2
   crotonoyl-CoA(4-) + H+ + NADH <=> Butanoyl-CoA + NAD+  (cytosol)
   Genes: Aeromonas_bestiarum_S9_bc9__testmultiplegenomes.RAST.CDS.3575 or Aeromonas_bestiarum_S9_bc9__testmultiplegenomes.RAST.CDS.921

6. acyl-CoA dehydrogenase (butanoyl-CoA)
   Butanoyl-CoA + FAD => crotonoyl-CoA(4-) + FADH2  (cytosol)
   Genes: Aeromonas_bestiarum_S9_bc9__testmultiplegenomes.RAST.CDS.2244

7. Hydroxymethylglutaryl-CoA lyase, EC 4.1.3.4
   Hydroxymethylglutaryl-CoA => Acetoacetate + Acetyl-CoA  (cytosol)
   Genes: Aeromonas_bestiarum_S9_bc9__testmultiplegenomes.RAST.CDS.1554

8. succinate-semialdehyde dehydrogenase (NADP), reversible
   H2O + NADP+ + Succinic semialdehyde <=> 2 H+ + NADPH + Succinate  (cytosol)
   Genes: Aeromonas_bestiarum_S9_bc9__testmultiplegenomes.RAST.CDS.481

Subsystem: Butanoate metabolism